Organism: Chitinophaga parva. Proteins placed by automatic annotation (unreviewed entries).

Sub-pathway: AMP from IMP
Step 1 of 2: adenylosuccinate synthase (EC 6.3.4.4). Genes: purA (DCC81_06760, A0A2T7BND0)
  IMP + L-aspartate + GTP = N(6)-(1,2-dicarboxyethyl)-AMP + GDP + phosphate + 2 H(+) [RHEA:15753]
Step 2 of 2: adenylosuccinate lyase (EC 4.3.2.2). Genes: DCC81_22855 (A0A2T7BDT3)
  N(6)-(1,2-dicarboxyethyl)-AMP = fumarate + AMP [RHEA:16853]
  (2S)-2-[5-amino-1-(5-phospho-beta-D-ribosyl)imidazole-4-carboxamido]succinate = 5-amino-1-(5-phospho-beta-D-ribosyl)imidazole-4-carboxamide + fumarate [RHEA:23920]

Pathway: AMP biosynthesis via de novo pathway (purine metabolism) in Chitinophaga parva.
